(R)-mevalonate biosynthesis in Brettanomyces nanus

Class: Metabolic intermediate biosynthesis. Proteins placed by automatic annotation (unreviewed entries).

Sub-pathway: (R)-mevalonate from acetyl-CoA
Step 3 of 3: hydroxymethylglutaryl-CoA reductase (NADPH) (EC 1.1.1.34). Genes: FOA43_000423 (A0A875RX17)
  (R)-mevalonate + 2 NADP(+) + CoA = (3S)-3-hydroxy-3-methylglutaryl-CoA + 2 NADPH + 2 H(+) [RHEA:15989]
